Ribosome - Dialister pneumosintes
KEGG pathway dpn03010
Organism: Dialister pneumosintes (Prokaryotes > Bacteria > other Bacillota > Dialister)
Genes are placed on KEGG's reference pathway by orthology. The organism may not use every step.
Class: Genetic Information Processing > Translation

[Genes]
  BCB69_03580: 30S ribosomal protein S2 [K02967]
  BCB69_00850: 30S ribosomal protein S3 [K02982]
  BCB69_01615: 30S ribosomal protein S4 [K02986]
  BCB69_00905: 30S ribosomal protein S5 [K02988]
  BCB69_01810: 30S ribosomal protein S6 [K02990]
  BCB69_00800: 30S ribosomal protein S7 [K02992]
  BCB69_00890: 30S ribosomal protein S8 [K02994]
  BCB69_04330: 30S ribosomal protein S9 [K02996]
  BCB69_00815: 30S ribosomal protein S10 [K02946]
  BCB69_00950: 30S ribosomal protein S11 [K02948]
  BCB69_00795: 30S ribosomal protein S12 [K02950]
  BCB69_00945: 30S ribosomal protein S13 [K02952]
  BCB69_00885: 30S ribosomal protein S14 [K02954]
  BCB69_03695: 30S ribosomal protein S15 [K02956]
  BCB69_00480: 30S ribosomal protein S16 [K02959]
  BCB69_00865: 30S ribosomal protein S17 [K02961]
  BCB69_01820: 30S ribosomal protein S18 [K02963]
  BCB69_00840: 30S ribosomal protein S19 [K02965]
  BCB69_00745: 30S ribosomal protein S20 [K02968]
  BCB69_03665: 30S ribosomal protein S21 [K02970]
  BCB69_00730: 50S ribosomal protein L1 [K02863]
  BCB69_00835: 50S ribosomal protein L2 [K02886]
  BCB69_00820: 50S ribosomal protein L3 [K02906]
  BCB69_00825: 50S ribosomal protein L4 [K02926]
  BCB69_00880: 50S ribosomal protein L5 [K02931]
  BCB69_00895: 50S ribosomal protein L6 [K02933]
  BCB69_00740: 50S ribosomal protein L7/L12 [K02935]
  BCB69_00245: 50S ribosomal protein L9 [K02939]
  BCB69_00735: 50S ribosomal protein L10 [K02864]
  BCB69_00725: 50S ribosomal protein L11 [K02867]
  BCB69_04335: 50S ribosomal protein L13 [K02871]
  BCB69_00870: 50S ribosomal protein L14 [K02874]
  BCB69_00915: 50S ribosomal protein L15 [K02876]
  BCB69_00855: 50S ribosomal protein L16 [K02878]
  BCB69_00960: 50S ribosomal protein L17 [K02879]
  BCB69_00900: 50S ribosomal protein L18 [K02881]
  BCB69_04645: 50S ribosomal protein L19 [K02884]
  BCB69_01990: 50S ribosomal protein L20 [K02887]
  BCB69_03065: 50S ribosomal protein L21 [K02888]
  BCB69_00845: 50S ribosomal protein L22 [K02890]
  BCB69_00830: 50S ribosomal protein L23 [K02892]
  BCB69_00875: 50S ribosomal protein L24 [K02895]
  BCB69_03055: 50S ribosomal protein L27 [K02899]
  BCB69_00860: 50S ribosomal protein L29 [K02904]
  BCB69_00910: 50S ribosomal protein L30 [K02907]
  BCB69_03145: 50S ribosomal protein L31 [K02909]
  BCB69_03700: 50S ribosomal protein L32 [K02911]
  BCB69_00165: 50S ribosomal protein L34 [K02914]
  BCB69_01985: 50S ribosomal protein L35 [K02916]
  BCB69_00940: 50S ribosomal protein L36 [K02919]
  BCB69_00790: 50S ribosomal protein L7ae [K07590]
  BCB69_00570: 16S ribosomal RNA [K01977]
  BCB69_01140: 16S ribosomal RNA [K01977]
  BCB69_00575: 23S ribosomal RNA [K01980]
  rrf (BCB69_00580): 5S ribosomal RNA [K01985]
  rrf (BCB69_01165): 5S ribosomal RNA [K01985]
